UDP-alpha-D-glucuronate biosynthesis in Mesorhizobium neociceri

Class: Nucleotide-sugar biosynthesis. Proteins placed by automatic annotation (unreviewed entries).

Sub-pathway: UDP-alpha-D-glucuronate from UDP-alpha-D-glucose
Step 1 of 1: UDP-glucose 6-dehydrogenase (EC 1.1.1.22). Genes: H0241_06065 (A0A838AZ46)
  UDP-alpha-D-glucose + 2 NAD(+) + H2O = UDP-alpha-D-glucuronate + 2 NADH + 3 H(+) [RHEA:23596]
